Organism: Eragrostis curvula
Source: MapMan bin assignment (PLAZA 5.0)

Genes assigned to this bin (1):
- EJB05_23698

MapMan bin: Protein homeostasis > protein quality control > mitochondrial Hsp70 chaperone system > chaperone (mtHsc70)
Identifier: 19.1.3.1
Parent bin: Protein homeostasis > protein quality control > mitochondrial Hsp70 chaperone system
